# Cell wall organisation > cellulose > cellulose synthase complex (CSC)

Organism: Lactuca sativa
Source: MapMan bin assignment (PLAZA 5.0)

Cell wall organisation > cellulose > cellulose synthase complex (CSC) > CSC components (15):
Lsat_1_v5_gn_9_11301, Lsat_1_v5_gn_9_41220, Lsat_1_v5_gn_1_45081, Lsat_1_v5_gn_6_61521, Lsat_1_v5_gn_8_63861, Lsat_1_v5_gn_9_81401, Lsat_1_v5_gn_6_100640, Lsat_1_v5_gn_1_6300, Lsat_1_v5_gn_7_35600, Lsat_1_v5_gn_5_30421, Lsat_1_v5_gn_7_24220, Lsat_1_v5_gn_9_27001, Lsat_1_v5_gn_7_54680, Lsat_1_v5_gn_4_31641, Lsat_1_v5_gn_5_101780

Cell wall organisation > cellulose > cellulose synthase complex (CSC) > CSC assembly (2):
- Lsat_1_v5_gn_5_161461
- Lsat_1_v5_gn_9_29041

Cell wall organisation > cellulose > cellulose synthase complex (CSC) > CSC trafficking (3):
- Lsat_1_v5_gn_7_31081
- Lsat_1_v5_gn_4_89180
- Lsat_1_v5_gn_7_56021

Cell wall organisation > cellulose > cellulose synthase complex (CSC) > microtubule-dependent CSC insertion (15):
Lsat_1_v5_gn_0_19300, Lsat_1_v5_gn_3_47181, Lsat_1_v5_gn_2_92041, Lsat_1_v5_gn_4_182460, Lsat_1_v5_gn_2_67780, Lsat_1_v5_gn_4_139981, Lsat_1_v5_gn_4_164521, Lsat_1_v5_gn_4_164841, Lsat_1_v5_gn_4_75360, Lsat_1_v5_gn_1_22080, Lsat_1_v5_gn_2_84821, Lsat_1_v5_gn_3_12700, Lsat_1_v5_gn_4_137061, Lsat_1_v5_gn_4_127620, Lsat_1_v5_gn_6_112181

Cell wall organisation > cellulose > cellulose synthase complex (CSC) > secondary cell wall CSC (3):
- Lsat_1_v5_gn_5_108780
- Lsat_1_v5_gn_5_108760
- Lsat_1_v5_gn_9_107661

Identifier: 21.1.1
Parent bin: Cell wall organisation > cellulose
Child terms with annotated genes: Cell wall organisation > cellulose > cellulose synthase complex (CSC) > CSC components (15); Cell wall organisation > cellulose > cellulose synthase complex (CSC) > CSC assembly (2); Cell wall organisation > cellulose > cellulose synthase complex (CSC) > CSC trafficking (3); Cell wall organisation > cellulose > cellulose synthase complex (CSC) > microtubule-dependent CSC insertion (15); Cell wall organisation > cellulose > cellulose synthase complex (CSC) > secondary cell wall CSC (3)
